MapMan bin: Cell cycle organisation > mitosis and meiosis > metaphase to anaphase transition > Anaphase-Promoting Complex/Cyclosome (APC/C)-dependent ubiquitination > APC/C E3 ubiquitin protein ligase complex > platform subcomplex
Species: Brachypodium distachyon
Database: MapMan bin assignment (PLAZA 5.0)
Identifier: 13.3.3.1.1.1
Parent bin: Cell cycle organisation > mitosis and meiosis > metaphase to anaphase transition > Anaphase-Promoting Complex/Cyclosome (APC/C)-dependent ubiquitination > APC/C E3 ubiquitin protein ligase complex
Child terms with annotated genes: Cell cycle organisation > mitosis and meiosis > metaphase to anaphase transition > Anaphase-Promoting Complex/Cyclosome (APC/C)-dependent ubiquitination > APC/C E3 ubiquitin protein ligase complex > platform subcomplex > component APC1 (1); Cell cycle organisation > mitosis and meiosis > metaphase to anaphase transition > Anaphase-Promoting Complex/Cyclosome (APC/C)-dependent ubiquitination > APC/C E3 ubiquitin protein ligase complex > platform subcomplex > component APC4 (1); Cell cycle organisation > mitosis and meiosis > metaphase to anaphase transition > Anaphase-Promoting Complex/Cyclosome (APC/C)-dependent ubiquitination > APC/C E3 ubiquitin protein ligase complex > platform subcomplex > component APC5 (1)

Cell cycle organisation > mitosis and meiosis > metaphase to anaphase transition > Anaphase-Promoting Complex/Cyclosome (APC/C)-dependent ubiquitination > APC/C E3 ubiquitin protein ligase complex > platform subcomplex > component APC1 (1):
LOC100840206

Cell cycle organisation > mitosis and meiosis > metaphase to anaphase transition > Anaphase-Promoting Complex/Cyclosome (APC/C)-dependent ubiquitination > APC/C E3 ubiquitin protein ligase complex > platform subcomplex > component APC4 (1):
- LOC100825517 (anaphase-promoting complex subunit 4)

Cell cycle organisation > mitosis and meiosis > metaphase to anaphase transition > Anaphase-Promoting Complex/Cyclosome (APC/C)-dependent ubiquitination > APC/C E3 ubiquitin protein ligase complex > platform subcomplex > component APC5 (1):
LOC100831489
